# LOC104099565 targets

Organism: Nicotiana tomentosiformis
Source: PlantRegMap

Genes with the motif in their promoter (689):
LOC104084451, LOC104084780, LOC104084806, LOC104084867, LOC104084905, LOC104085021, LOC104085207, LOC104085213, LOC104085226, LOC104085310, LOC104085318, LOC104085369, LOC104085421, LOC104085426, LOC104085467, LOC104085490, LOC104085506, LOC104085619, LOC104085674, LOC104085722, LOC104085749, LOC104085777, LOC104085826, LOC104085834, LOC104085848,
LOC104085908, LOC104085982, LOC104085986, LOC104086106, LOC104086125, LOC104086162, LOC104086199, LOC104086253, LOC104086324, LOC104086325, LOC104086381, LOC104086388, LOC104086415, LOC104086443, LOC104086584, LOC104086663, LOC104086729, LOC104086856, LOC104086899, LOC104086921, LOC104086929, LOC104087030, LOC104087041, LOC104087106, LOC104087147,
LOC104087239, LOC104087269, LOC104087337, LOC104087373, LOC104087553, LOC104087562, LOC104087566, LOC104087645, LOC104087667, LOC104087672, LOC104087735, LOC104087790, LOC104087805, LOC104087913, LOC104087936, LOC104087941, LOC104087949, LOC104088041, LOC104088174, LOC104088210, LOC104088218, LOC104088219, LOC104088413, LOC104088513, LOC104088557,
LOC104088647, LOC104088651, LOC104088742, LOC104088747, LOC104088787, LOC104088952, LOC104089227, LOC104089283, LOC104089390, LOC104089422, LOC104089601, LOC104089616, LOC104089632, LOC104089651, LOC104089668, LOC104089698, LOC104089707, LOC104089747, LOC104089771, LOC104089883, LOC104089929, LOC104089988, LOC104089994, LOC104089995, LOC104090052,
LOC104090053, LOC104090126, LOC104090245, LOC104090251, LOC104090260, LOC104090356, LOC104090363, LOC104090366, LOC104090474, LOC104090587, LOC104090725, LOC104090733, LOC104090761, LOC104090782, LOC104090798, LOC104090876, LOC104090913, LOC104091046, LOC104091086, LOC104091204, LOC104091206, LOC104091340, LOC104091485, LOC104091560, LOC104091562,
LOC104091565, LOC104091658, LOC104091685, LOC104091776, LOC104091781, LOC104091792, LOC104091876, LOC104091950, LOC104092015, LOC104092030, LOC104092128, LOC104092162, LOC104092295, LOC104092311, LOC104092323, LOC104092372, LOC104092394, LOC104092508, LOC104092666, LOC104092810, LOC104092812, LOC104092958, LOC104093105, LOC104093132, LOC104093311,
LOC104093370, LOC104093440, LOC104093491, LOC104093525, LOC104093626, LOC104093678, LOC104093694, LOC104093730, LOC104093831, LOC104093905, LOC104093957, LOC104094009, LOC104094049, LOC104094060, LOC104094159, LOC104094180, LOC104094206, LOC104094315, LOC104094540, LOC104094542, LOC104094595, LOC104094601, LOC104094651, LOC104094726, LOC104094785,
LOC104094788, LOC104094860, LOC104094909, LOC104094948, LOC104095053, LOC104095127, LOC104095139, LOC104095198, LOC104095354, LOC104095381, LOC104095454, LOC104095460, LOC104095480, LOC104095486, LOC104095511, LOC104095531, LOC104095609, LOC104095857, LOC104095862, LOC104095906, LOC104095956, LOC104096002, LOC104096020, LOC104096033, LOC104096096,
LOC104096100, LOC104096141, LOC104096142, LOC104096222, LOC104096241, LOC104096323, LOC104096333, LOC104096345, LOC104096489, LOC104096539, LOC104096649, LOC104096652, LOC104096665, LOC104096675, LOC104096726, LOC104096812, LOC104096822, LOC104096864, LOC104096935, LOC104096997, LOC104097074, LOC104097111, LOC104097137, LOC104097172, LOC104097173,
LOC104097174, LOC104097194, LOC104097266, LOC104097274, LOC104097279, LOC104097310, LOC104097350, LOC104097361, LOC104097362, LOC104097372, LOC104097408, LOC104097419, LOC104097583, LOC104097599, LOC104097603, LOC104097628, LOC104097644, LOC104097657, LOC104097681, LOC104097800, LOC104097823, LOC104097836, LOC104097863, LOC104097878, LOC104097889,
LOC104098041, LOC104098059, LOC104098099, LOC104098117, LOC104098142, LOC104098240, LOC104098245, LOC104098258, LOC104098329, LOC104098340, LOC104098348, LOC104098399, LOC104098477, LOC104098530, LOC104098560, LOC104098571, LOC104098573, LOC104098593, LOC104098659, LOC104098713, LOC104098795, LOC104098829, LOC104099057, LOC104099066, LOC104099237,
LOC104099252, LOC104099265, LOC104099294, LOC104099310, LOC104099341, LOC104099370, LOC104099505, LOC104099724, LOC104099753, LOC104099795, LOC104099809, LOC104099850, LOC104099949, LOC104100015, LOC104100051, LOC104100118, LOC104100163, LOC104100172, LOC104100173, LOC104100182, LOC104100198, LOC104100218, LOC104100301, LOC104100375, LOC104100423,
LOC104100601, LOC104100627, LOC104100665, LOC104100703, LOC104100740, LOC104100794, LOC104100840, LOC104100845, LOC104100934, LOC104100977, LOC104101054, LOC104101152, LOC104101205, LOC104101227, LOC104101537, LOC104101539, LOC104101609, LOC104101716, LOC104101733, LOC104101844, LOC104101866, LOC104101901, LOC104101935, LOC104101944, LOC104101946,
LOC104102059, LOC104102063, LOC104102083, LOC104102090, LOC104102392, LOC104102447, LOC104102641, LOC104102763, LOC104102829, LOC104102865, LOC104102890, LOC104102902, LOC104102937, LOC104102941, LOC104102957, LOC104103023, LOC104103145, LOC104103208, LOC104103245, LOC104103297, LOC104103302, LOC104103334, LOC104103355, LOC104103391, LOC104103413,
LOC104103519, LOC104103660, LOC104103694, LOC104103784, LOC104103822, LOC104104043, LOC104104110, LOC104104119, LOC104104124, LOC104104125, LOC104104129, LOC104104253, LOC104104315, LOC104104380, LOC104104393, LOC104104414, LOC104104474, LOC104104505, LOC104104543, LOC104104578, LOC104104673, LOC104104698, LOC104104776, LOC104104818, LOC104104874,
LOC104104875, LOC104104914, LOC104104931, LOC104105189, LOC104105230, LOC104105244, LOC104105425, LOC104105500, LOC104105535, LOC104105723, LOC104105724, LOC104105731, LOC104105837, LOC104105886, LOC104105948, LOC104105963, LOC104106046, LOC104106081, LOC104106166, LOC104106183, LOC104106199, LOC104106232, LOC104106300, LOC104106318, LOC104106383,
LOC104106395, LOC104106403, LOC104106428, LOC104106456, LOC104106460, LOC104106602, LOC104106618, LOC104106686, LOC104106714, LOC104106778, LOC104106788, LOC104106789, LOC104106794, LOC104106860, LOC104106880, LOC104106962, LOC104106983, LOC104107059, LOC104107179, LOC104107245, LOC104107318, LOC104107343, LOC104107503, LOC104107527, LOC104107543,
LOC104107566, LOC104107606, LOC104107674, LOC104107691, LOC104107907, LOC104107914, LOC104107987, LOC104107998, LOC104108116, LOC104108131, LOC104108228, LOC104108284, LOC104108416, LOC104108443, LOC104108545, LOC104108547, LOC104108627, LOC104108740, LOC104108744, LOC104108748, LOC104109214, LOC104109267, LOC104109330, LOC104109404, LOC104109447,
LOC104109459, LOC104109541, LOC104109580, LOC104109762, LOC104109884, LOC104109893, LOC104109901, LOC104109908, LOC104109934, LOC104109963, LOC104110009, LOC104110072, LOC104110090, LOC104110110, LOC104110158, LOC104110200, LOC104110253, LOC104110292, LOC104110293, LOC104110296, LOC104110483, LOC104110497, LOC104110550, LOC104110658, LOC104110700,
LOC104110757, LOC104110816, LOC104110839, LOC104110849, LOC104110883, LOC104111021, LOC104111069, LOC104111134, LOC104111235, LOC104111280, LOC104111350, LOC104111386, LOC104111434, LOC104111520, LOC104111601, LOC104111694, LOC104111732, LOC104111738, LOC104111757, LOC104111807, LOC104112010, LOC104112055, LOC104112070, LOC104112071, LOC104112078,
LOC104112164, LOC104112185, LOC104112198, LOC104112217, LOC104112219, LOC104112325, LOC104112356, LOC104112540, LOC104112557, LOC104112574, LOC104112579, LOC104112595, LOC104112609, LOC104112619, LOC104112780, LOC104112800, LOC104112937, LOC104112969, LOC104113237, LOC104113259, LOC104113273, LOC104113334, LOC104113372, LOC104113388, LOC104113459,
LOC104113613, LOC104113686, LOC104113846, LOC104114041, LOC104114098, LOC104114101, LOC104114103, LOC104114121, LOC104114207, LOC104114238, LOC104114264, LOC104114348, LOC104114379, LOC104114406, LOC104114452, LOC104114551, LOC104114582, LOC104114594, LOC104114678, LOC104114773, LOC104114811, LOC104114834, LOC104114937, LOC104115060, LOC104115100,
LOC104115196, LOC104115273, LOC104115276, LOC104115327, LOC104115345, LOC104115393, LOC104115400, LOC104115482, LOC104115497, LOC104115563, LOC104115670, LOC104115845, LOC104115901, LOC104115927, LOC104115933, LOC104115964, LOC104115982, LOC104115985, LOC104115990, LOC104116073, LOC104116074, LOC104116105, LOC104116113, LOC104116236, LOC104116292,
LOC104116474, LOC104116480, LOC104116504, LOC104116579, LOC104116601, LOC104116677, LOC104116686, LOC104116729, LOC104116758, LOC104116778, LOC104116805, LOC104116863, LOC104116906, LOC104116984, LOC104117078, LOC104117084, LOC104117194, LOC104117250, LOC104117289, LOC104117326, LOC104117374, LOC104117389, LOC104117542, LOC104117693, LOC104117717,
LOC104117760, LOC104117787, LOC104117840, LOC104117853, LOC104117907, LOC104117923, LOC104117926, LOC104117943, LOC104117944, LOC104117981, LOC104118101, LOC104118108, LOC104118164, LOC104118225, LOC104118249, LOC104118251, LOC104118303, LOC104118356, LOC104118384, LOC104118464, LOC104118476, LOC104118513, LOC104118514, LOC104118524, LOC104118582,
LOC104118597, LOC104118695, LOC104118805, LOC104118814, LOC104118854, LOC104118858, LOC104118904, LOC104118983, LOC104118984, LOC104119123, LOC104119195, LOC104119277, LOC104119354, LOC104119358, LOC104119439, LOC104119454, LOC104119505, LOC104119520, LOC104119610, LOC104119621, LOC104119634, LOC104119738, LOC104119751, LOC104119775, LOC104120451,
LOC104120580, LOC104120629, LOC104120678, LOC104120883, LOC104120896, LOC104120906, LOC104120943, LOC104120955, LOC104120984, LOC104120999, LOC104121043, LOC104121062, LOC104121064, LOC104121073, LOC104121194, LOC104121206, LOC104121526, LOC104121537, LOC104121539, LOC104121668, LOC104121689, NitoCp028, petB, psbH, psbN,
TRNAC-GCA, TRNAD-GUC, TRNAF-GAA, TRNAG-UCC, TRNAI-AAU, TRNAK-UUU, TRNAL-CAA, TRNAL-UAA, TRNAS-GGA, TRNAS-UGA, TRNAV-AAC, TRNAV-CAC, TRNAV-UAC, trnS
